Organism: Pisum sativum
Source: MapMan bin assignment (PLAZA 5.0)

Component cpTatC (1):
Psat6g222720

Component Tha4 (2):
Psat3g007120, Psat6g144600

Component HCF106 (1):
Psat6g193680

MapMan bin: Protein translocation > chloroplast > thylakoid membrane Tat translocation system
Identifier: 23.1.6
Parent bin: Protein translocation > chloroplast
Child terms with annotated genes: Protein translocation > chloroplast > thylakoid membrane Tat translocation system > component cpTatC (1); Protein translocation > chloroplast > thylakoid membrane Tat translocation system > component Tha4 (2); Protein translocation > chloroplast > thylakoid membrane Tat translocation system > component HCF106 (1)
